Dekkera_bruxellensis (Yeast-Species-GEMs, models): Phosphatidylinositol signaling system (part 1 of 2)
Organism: Brettanomyces bruxellensis
192 reactions and 17 genes.

- 4-diphospho-1D-myo-inositol pentakisphosphate + ATP + 2 H+ → 4,5-bis(diphospho)-1D-myo-inositol tetrakisphosphate + ADP + H2O in the cytoplasm. 4PP-IP5 pyrophosphorylation to 4,5-PP2-IP4 (EC 2.7.4.21), encoded by A0A3F2XX72_DEKBR.
- ATP + H+ + myo-inositol hexakisphosphate → 5-diphospho-1D-myo-inositol pentakisphosphate + ADP in the cytoplasm. 5-diphosphoinositol-1,2,3,4,6-pentakisphosphate synthase (EC 2.7.4.21), encoded by A0A3F2XX72_DEKBR. KEGG R09087; MetaNetX MNXR101584.
- 6-diphospho-1D-myo-inositol pentakisphosphate + ATP + 2 H+ → 5,6-bis(diphospho)-1D-myo-inositol tetrakisphosphate + ADP + H2O in the cytoplasm. 6PP-IP5 pyrophosphorylation to 5,6-PP2-IP4 (EC 2.7.4.21), encoded by A0A3F2XX72_DEKBR.
- ATP + 5 H+ + myo-inositol 1,3,4,5,6-pentakisphosphate + 2 phosphate → 5,6-bis(diphospho)-1D-myo-inositol tetrakisphosphate + ADP + 2 H2O in the cytoplasm. diphosphoinositol-1,3,4,6-tetrakisphosphate synthase (EC 2.7.4.21), encoded by A0A3F2XX72_DEKBR.
- CDP-diacylglycerol (1-16:0, 2-16:1) + myo-inositol → H+ + CMP + 1-phosphatidyl-1D-myo-inositol (1-16:0, 2-16:1) in the endoplasmic reticulum membrane. PI synthase (1-16:0, 2-16:1), ER membrane (EC 2.7.8.11), encoded by A0A3F2Y5D6_DEKBR.
- CDP-diacylglycerol (1-16:1, 2-16:1) + myo-inositol → H+ + CMP + 1-phosphatidyl-1D-myo-inositol (1-16:1, 2-16:1) in the endoplasmic reticulum membrane. PI synthase (1-16:1, 2-16:1), ER membrane (EC 2.7.8.11), encoded by A0A3F2Y5D6_DEKBR.
- CDP-diacylglycerol (1-18:0, 2-16:1) + myo-inositol → H+ + CMP + 1-phosphatidyl-1D-myo-inositol (1-18:0, 2-16:1) in the endoplasmic reticulum membrane. PI synthase (1-18:0, 2-16:1), ER membrane (EC 2.7.8.11), encoded by A0A3F2Y5D6_DEKBR.
- CDP-diacylglycerol (1-18:1, 2-16:1) + myo-inositol → H+ + CMP + 1-phosphatidyl-1D-myo-inositol (1-18:1, 2-16:1) in the endoplasmic reticulum membrane. PI synthase (1-18:1, 2-16:1), ER membrane (EC 2.7.8.11), encoded by A0A3F2Y5D6_DEKBR.
- CDP-diacylglycerol (1-16:0, 2-18:1) + myo-inositol → H+ + CMP + 1-phosphatidyl-1D-myo-inositol (1-16:0, 2-18:1) in the endoplasmic reticulum membrane. PI synthase (1-16:0, 2-18:1), ER membrane (EC 2.7.8.11), encoded by A0A3F2Y5D6_DEKBR.
- CDP-diacylglycerol (1-16:1, 2-18:1) + myo-inositol → H+ + CMP + 1-phosphatidyl-1D-myo-inositol (1-16:1, 2-18:1) in the endoplasmic reticulum membrane. PI synthase (1-16:1, 2-18:1), ER membrane (EC 2.7.8.11), encoded by A0A3F2Y5D6_DEKBR.
- CDP-diacylglycerol (1-18:0, 2-18:1) + myo-inositol → H+ + CMP + 1-phosphatidyl-1D-myo-inositol (1-18:0, 2-18:1) in the endoplasmic reticulum membrane. PI synthase (1-18:0, 2-18:1), ER membrane (EC 2.7.8.11), encoded by A0A3F2Y5D6_DEKBR.
- CDP-diacylglycerol (1-18:1, 2-18:1) + myo-inositol → H+ + CMP + 1-phosphatidyl-1D-myo-inositol (1-18:1, 2-18:1) in the endoplasmic reticulum membrane. PI synthase (1-18:1, 2-18:1), ER membrane (EC 2.7.8.11), encoded by A0A3F2Y5D6_DEKBR.
- 1-phosphatidyl-1D-myo-inositol (1-16:0, 2-16:1) + ATP → H+ + ADP + 1-phosphatidyl-1D-myo-inositol 4-phosphate (1-16:0, 2-16:1) in the vacuolar membrane. phosphatidylinositol 4-kinase (1-16:0, 2-16:1), vacuolar membrane (EC 2.7.1.67), encoded by A0A3F2Y260_DEKBR.
- ATP + 1-phosphatidyl-1D-myo-inositol (1-16:1, 2-16:1) → H+ + ADP + 1-phosphatidyl-1D-myo-inositol 4-phosphate (1-16:1, 2-16:1) in the vacuolar membrane. phosphatidylinositol 4-kinase (1-16:1, 2-16:1), vacuolar membrane (EC 2.7.1.67), encoded by A0A3F2Y260_DEKBR.
- ATP + 1-phosphatidyl-1D-myo-inositol (1-18:0, 2-16:1) → H+ + ADP + 1-phosphatidyl-1D-myo-inositol 4-phosphate (1-18:0, 2-16:1) in the vacuolar membrane. phosphatidylinositol 4-kinase (1-18:0, 2-16:1), vacuolar membrane (EC 2.7.1.67), encoded by A0A3F2Y260_DEKBR.
- ATP + 1-phosphatidyl-1D-myo-inositol (1-18:1, 2-16:1) → H+ + ADP + 1-phosphatidyl-1D-myo-inositol 4-phosphate (1-18:1, 2-16:1) in the vacuolar membrane. phosphatidylinositol 4-kinase (1-18:1, 2-16:1), vacuolar membrane (EC 2.7.1.67), encoded by A0A3F2Y260_DEKBR.
- ATP + 1-phosphatidyl-1D-myo-inositol (1-16:0, 2-18:1) → H+ + ADP + 1-phosphatidyl-1D-myo-inositol 4-phosphate (1-16:0, 2-18:1) in the vacuolar membrane. phosphatidylinositol 4-kinase (1-16:0, 2-18:1), vacuolar membrane (EC 2.7.1.67), encoded by A0A3F2Y260_DEKBR.
- ATP + 1-phosphatidyl-1D-myo-inositol (1-16:1, 2-18:1) → H+ + ADP + 1-phosphatidyl-1D-myo-inositol 4-phosphate (1-16:1, 2-18:1) in the vacuolar membrane. phosphatidylinositol 4-kinase (1-16:1, 2-18:1), vacuolar membrane (EC 2.7.1.67), encoded by A0A3F2Y260_DEKBR.
- ATP + 1-phosphatidyl-1D-myo-inositol (1-18:0, 2-18:1) → H+ + ADP + 1-phosphatidyl-1D-myo-inositol 4-phosphate (1-18:0, 2-18:1) in the vacuolar membrane. phosphatidylinositol 4-kinase (1-18:0, 2-18:1), vacuolar membrane (EC 2.7.1.67), encoded by A0A3F2Y260_DEKBR.
- ATP + 1-phosphatidyl-1D-myo-inositol (1-18:1, 2-18:1) → H+ + ADP + 1-phosphatidyl-1D-myo-inositol 4-phosphate (1-18:1, 2-18:1) in the vacuolar membrane. phosphatidylinositol 4-kinase (1-18:1, 2-18:1), vacuolar membrane (EC 2.7.1.67), encoded by A0A3F2Y260_DEKBR.
- ATP + 1-phosphatidyl-1D-myo-inositol (1-16:0, 2-16:1) → ADP + H+ + 1-phosphatidyl-1D-myo-inositol 4-phosphate (1-16:0, 2-16:1) in the nucleus. phosphatidylinositol 4-kinase (1-16:0, 2-16:1), nucleus (EC 2.7.1.67), encoded by A0A3F2Y894_DEKBR.
- ATP + 1-phosphatidyl-1D-myo-inositol 4-phosphate (1-16:0, 2-16:1) → ADP + H+ + 1-phosphatidyl-1D-myo-inositol 4,5-bisphosphate (1-16:0, 2-16:1) in the nucleus. PI 4-P 5-kinase (1-16:0, 2-16:1), nucleus (EC 2.7.1.68), encoded by A0A3F2Y4J0_DEKBR.
- H2O + 1-phosphatidyl-1D-myo-inositol 4,5-bisphosphate (1-16:0, 2-16:1) → 1D-myo-inositol 1,4,5-trisphosphate + H+ + diglyceride (1-16:0, 2-16:1) in the nucleus. PI 4,5-P2 phospholipase C (1-16:0, 2-16:1), nucleus (EC 3.1.4.11), encoded by Dekkera_bruxellensis@Seq_59.
- 1D-myo-inositol 1,4,5-trisphosphate + ATP + H+ → 1D-myo-inositol 1,4,5,6-tetrakisphosphate + ADP in the nucleus. inositol-1,4,5-triphosphate 6-kinase, nucleus (EC 2.7.1.151), encoded by A0A3F2Y6V6_DEKBR. KEGG R05800; MetaNetX MNXR109847.
- 1D-myo-inositol 1,4,5,6-tetrakisphosphate + ATP + H+ → ADP + myo-inositol 1,3,4,5,6-pentakisphosphate in the nucleus. inositol-1,4,5,6- tetrakisphosphate 3-kinase, nucleus (EC 2.7.1.151), encoded by A0A3F2Y6V6_DEKBR. KEGG R05801; MetaNetX MNXR109848.
- 1D-myo-inositol 1,4,5-trisphosphate + ATP + H+ → 1D-myo-inositol 1,3,4,5-tetrakisphosphate + ADP in the nucleus. inositol-1,4,5-trisphosphate 3-kinase, nucleus (EC 2.7.1.151), encoded by A0A3F2Y6V6_DEKBR. KEGG R03433; MetaNetX MNXR108166.
- 1D-myo-inositol 1,3,4,5-tetrakisphosphate + ATP + H+ → ADP + myo-inositol 1,3,4,5,6-pentakisphosphate in the nucleus. inositol-1,3,4,5-triphosphate 6-kinase, nucleus (EC 2.7.1.151), encoded by A0A3F2Y6V6_DEKBR. MetaNetX MNXR114260.
- ATP + 1-phosphatidyl-1D-myo-inositol (1-16:1, 2-16:1) → ADP + H+ + 1-phosphatidyl-1D-myo-inositol 4-phosphate (1-16:1, 2-16:1) in the nucleus. phosphatidylinositol 4-kinase (1-16:1, 2-16:1), nucleus (EC 2.7.1.67), encoded by A0A3F2Y894_DEKBR.
- ATP + 1-phosphatidyl-1D-myo-inositol 4-phosphate (1-16:1, 2-16:1) → ADP + H+ + 1-phosphatidyl-1D-myo-inositol 4,5-bisphosphate (1-16:1, 2-16:1) in the nucleus. PI 4-P 5-kinase (1-16:1, 2-16:1), nucleus (EC 2.7.1.68), encoded by A0A3F2Y4J0_DEKBR.
- H2O + 1-phosphatidyl-1D-myo-inositol 4,5-bisphosphate (1-16:1, 2-16:1) → 1D-myo-inositol 1,4,5-trisphosphate + H+ + diglyceride (1-16:1, 2-16:1) in the nucleus. PI 4,5-P2 phospholipase C (1-16:1, 2-16:1), nucleus (EC 3.1.4.11), encoded by Dekkera_bruxellensis@Seq_59.
- ATP + 1-phosphatidyl-1D-myo-inositol (1-18:0, 2-16:1) → ADP + H+ + 1-phosphatidyl-1D-myo-inositol 4-phosphate (1-18:0, 2-16:1) in the nucleus. phosphatidylinositol 4-kinase (1-18:0, 2-16:1), nucleus (EC 2.7.1.67), encoded by A0A3F2Y894_DEKBR.
- ATP + 1-phosphatidyl-1D-myo-inositol 4-phosphate (1-18:0, 2-16:1) → ADP + H+ + 1-phosphatidyl-1D-myo-inositol 4,5-bisphosphate (1-18:0, 2-16:1) in the nucleus. PI 4-P 5-kinase (1-18:0, 2-16:1), nucleus (EC 2.7.1.68), encoded by A0A3F2Y4J0_DEKBR.
- H2O + 1-phosphatidyl-1D-myo-inositol 4,5-bisphosphate (1-18:0, 2-16:1) → 1D-myo-inositol 1,4,5-trisphosphate + H+ + diglyceride (1-18:0, 2-16:1) in the nucleus. PI 4,5-P2 phospholipase C (1-18:0, 2-16:1), nucleus (EC 3.1.4.11), encoded by Dekkera_bruxellensis@Seq_59.
- ATP + 1-phosphatidyl-1D-myo-inositol (1-18:1, 2-16:1) → ADP + H+ + 1-phosphatidyl-1D-myo-inositol 4-phosphate (1-18:1, 2-16:1) in the nucleus. phosphatidylinositol 4-kinase (1-18:1, 2-16:1), nucleus (EC 2.7.1.67), encoded by A0A3F2Y894_DEKBR.
- ATP + 1-phosphatidyl-1D-myo-inositol 4-phosphate (1-18:1, 2-16:1) → ADP + H+ + 1-phosphatidyl-1D-myo-inositol 4,5-bisphosphate (1-18:1, 2-16:1) in the nucleus. PI 4-P 5-kinase (1-18:1, 2-16:1), nucleus (EC 2.7.1.68), encoded by A0A3F2Y4J0_DEKBR.
- H2O + 1-phosphatidyl-1D-myo-inositol 4,5-bisphosphate (1-18:1, 2-16:1) → 1D-myo-inositol 1,4,5-trisphosphate + H+ + diglyceride (1-18:1, 2-16:1) in the nucleus. PI 4,5-P2 phospholipase C (1-18:1, 2-16:1), nucleus (EC 3.1.4.11), encoded by Dekkera_bruxellensis@Seq_59.
- ATP + 1-phosphatidyl-1D-myo-inositol (1-16:0, 2-18:1) → ADP + H+ + 1-phosphatidyl-1D-myo-inositol 4-phosphate (1-16:0, 2-18:1) in the nucleus. phosphatidylinositol 4-kinase (1-16:0, 2-18:1), nucleus (EC 2.7.1.67), encoded by A0A3F2Y894_DEKBR.
- ATP + 1-phosphatidyl-1D-myo-inositol 4-phosphate (1-16:0, 2-18:1) → ADP + H+ + 1-phosphatidyl-1D-myo-inositol 4,5-bisphosphate (1-16:0, 2-18:1) in the nucleus. PI 4-P 5-kinase (1-16:0, 2-18:1), nucleus (EC 2.7.1.68), encoded by A0A3F2Y4J0_DEKBR.
- H2O + 1-phosphatidyl-1D-myo-inositol 4,5-bisphosphate (1-16:0, 2-18:1) → 1D-myo-inositol 1,4,5-trisphosphate + H+ + diglyceride (1-16:0, 2-18:1) in the nucleus. PI 4,5-P2 phospholipase C (1-16:0, 2-18:1), nucleus (EC 3.1.4.11), encoded by Dekkera_bruxellensis@Seq_59.
- ATP + 1-phosphatidyl-1D-myo-inositol (1-16:1, 2-18:1) → ADP + H+ + 1-phosphatidyl-1D-myo-inositol 4-phosphate (1-16:1, 2-18:1) in the nucleus. phosphatidylinositol 4-kinase (1-16:1, 2-18:1), nucleus (EC 2.7.1.67), encoded by A0A3F2Y894_DEKBR.
- ATP + 1-phosphatidyl-1D-myo-inositol 4-phosphate (1-16:1, 2-18:1) → ADP + H+ + 1-phosphatidyl-1D-myo-inositol 4,5-bisphosphate (1-16:1, 2-18:1) in the nucleus. PI 4-P 5-kinase (1-16:1, 2-18:1), nucleus (EC 2.7.1.68), encoded by A0A3F2Y4J0_DEKBR.
- H2O + 1-phosphatidyl-1D-myo-inositol 4,5-bisphosphate (1-16:1, 2-18:1) → 1D-myo-inositol 1,4,5-trisphosphate + H+ + diglyceride (1-16:1, 2-18:1) in the nucleus. PI 4,5-P2 phospholipase C (1-16:1, 2-18:1), nucleus (EC 3.1.4.11), encoded by Dekkera_bruxellensis@Seq_59.
- ATP + 1-phosphatidyl-1D-myo-inositol (1-18:0, 2-18:1) → ADP + H+ + 1-phosphatidyl-1D-myo-inositol 4-phosphate (1-18:0, 2-18:1) in the nucleus. phosphatidylinositol 4-kinase (1-18:0, 2-18:1), nucleus (EC 2.7.1.67), encoded by A0A3F2Y894_DEKBR.
- ATP + 1-phosphatidyl-1D-myo-inositol 4-phosphate (1-18:0, 2-18:1) → ADP + H+ + 1-phosphatidyl-1D-myo-inositol 4,5-bisphosphate (1-18:0, 2-18:1) in the nucleus. PI 4-P 5-kinase (1-18:0, 2-18:1), nucleus (EC 2.7.1.68), encoded by A0A3F2Y4J0_DEKBR.
- H2O + 1-phosphatidyl-1D-myo-inositol 4,5-bisphosphate (1-18:0, 2-18:1) → 1D-myo-inositol 1,4,5-trisphosphate + H+ + diglyceride (1-18:0, 2-18:1) in the nucleus. PI 4,5-P2 phospholipase C (1-18:0, 2-18:1), nucleus (EC 3.1.4.11), encoded by Dekkera_bruxellensis@Seq_59.
- ATP + 1-phosphatidyl-1D-myo-inositol (1-18:1, 2-18:1) → ADP + H+ + 1-phosphatidyl-1D-myo-inositol 4-phosphate (1-18:1, 2-18:1) in the nucleus. phosphatidylinositol 4-kinase (1-18:1, 2-18:1), nucleus (EC 2.7.1.67), encoded by A0A3F2Y894_DEKBR.
- ATP + 1-phosphatidyl-1D-myo-inositol 4-phosphate (1-18:1, 2-18:1) → ADP + H+ + 1-phosphatidyl-1D-myo-inositol 4,5-bisphosphate (1-18:1, 2-18:1) in the nucleus. PI 4-P 5-kinase (1-18:1, 2-18:1), nucleus (EC 2.7.1.68), encoded by A0A3F2Y4J0_DEKBR.
- H2O + 1-phosphatidyl-1D-myo-inositol 4,5-bisphosphate (1-18:1, 2-18:1) → 1D-myo-inositol 1,4,5-trisphosphate + H+ + diglyceride (1-18:1, 2-18:1) in the nucleus. PI 4,5-P2 phospholipase C (1-18:1, 2-18:1), nucleus (EC 3.1.4.11), encoded by Dekkera_bruxellensis@Seq_59.
- 1-phosphatidyl-1D-myo-inositol (1-16:0, 2-16:1) + ATP → H+ + ADP + 1-phosphatidyl-1D-myo-inositol 3-phosphate (1-16:0, 2-16:1) in the vacuolar membrane. phosphatidylinositol 3-kinase (1-16:0, 2-16:1), vacuolar membrane (EC 2.7.1.137, 2.7.11.1), encoded by A0A3F2Y0Y2_DEKBR and Dekkera_bruxellensis@Seq_1163.
- ATP + 1-phosphatidyl-1D-myo-inositol 3-phosphate (1-16:0, 2-16:1) → H+ + ADP + 1-phosphatidyl-1D-myo-inositol 3,5-bisphosphate (1-16:0, 2-16:1) in the vacuolar membrane. PI 3-P 5-kinase (1-16:0, 2-16:1), vacuolar membrane (EC 2.7.1.150), encoded by Dekkera_bruxellensis@Seq_1427.
- ATP + 1-phosphatidyl-1D-myo-inositol (1-16:1, 2-16:1) → H+ + ADP + 1-phosphatidyl-1D-myo-inositol 3-phosphate (1-16:1, 2-16:1) in the vacuolar membrane. phosphatidylinositol 3-kinase (1-16:1, 2-16:1), vacuolar membrane (EC 2.7.1.137, 2.7.11.1), encoded by A0A3F2Y0Y2_DEKBR and Dekkera_bruxellensis@Seq_1163.
- ATP + 1-phosphatidyl-1D-myo-inositol 3-phosphate (1-16:1, 2-16:1) → H+ + ADP + 1-phosphatidyl-1D-myo-inositol 3,5-bisphosphate (1-16:1, 2-16:1) in the vacuolar membrane. PI 3-P 5-kinase (1-16:1, 2-16:1), vacuolar membrane (EC 2.7.1.150), encoded by Dekkera_bruxellensis@Seq_1427.
- ATP + 1-phosphatidyl-1D-myo-inositol (1-18:0, 2-16:1) → H+ + ADP + 1-phosphatidyl-1D-myo-inositol 3-phosphate (1-18:0, 2-16:1) in the vacuolar membrane. phosphatidylinositol 3-kinase (1-18:0, 2-16:1), vacuolar membrane (EC 2.7.1.137, 2.7.11.1), encoded by A0A3F2Y0Y2_DEKBR and Dekkera_bruxellensis@Seq_1163.
- ATP + 1-phosphatidyl-1D-myo-inositol 3-phosphate (1-18:0, 2-16:1) → H+ + ADP + 1-phosphatidyl-1D-myo-inositol 3,5-bisphosphate (1-18:0, 2-16:1) in the vacuolar membrane. PI 3-P 5-kinase (1-18:0, 2-16:1), vacuolar membrane (EC 2.7.1.150), encoded by Dekkera_bruxellensis@Seq_1427.
- ATP + 1-phosphatidyl-1D-myo-inositol (1-18:1, 2-16:1) → H+ + ADP + 1-phosphatidyl-1D-myo-inositol 3-phosphate (1-18:1, 2-16:1) in the vacuolar membrane. phosphatidylinositol 3-kinase (1-18:1, 2-16:1), vacuolar membrane (EC 2.7.1.137, 2.7.11.1), encoded by A0A3F2Y0Y2_DEKBR and Dekkera_bruxellensis@Seq_1163.
- ATP + 1-phosphatidyl-1D-myo-inositol 3-phosphate (1-18:1, 2-16:1) → H+ + ADP + 1-phosphatidyl-1D-myo-inositol 3,5-bisphosphate (1-18:1, 2-16:1) in the vacuolar membrane. PI 3-P 5-kinase (1-18:1, 2-16:1), vacuolar membrane (EC 2.7.1.150), encoded by Dekkera_bruxellensis@Seq_1427.
- ATP + 1-phosphatidyl-1D-myo-inositol (1-16:0, 2-18:1) → H+ + ADP + 1-phosphatidyl-1D-myo-inositol 3-phosphate (1-16:0, 2-18:1) in the vacuolar membrane. phosphatidylinositol 3-kinase (1-16:0, 2-18:1), vacuolar membrane (EC 2.7.1.137, 2.7.11.1), encoded by A0A3F2Y0Y2_DEKBR and Dekkera_bruxellensis@Seq_1163.
- ATP + 1-phosphatidyl-1D-myo-inositol 3-phosphate (1-16:0, 2-18:1) → H+ + ADP + 1-phosphatidyl-1D-myo-inositol 3,5-bisphosphate (1-16:0, 2-18:1) in the vacuolar membrane. PI 3-P 5-kinase (1-16:0, 2-18:1), vacuolar membrane (EC 2.7.1.150), encoded by Dekkera_bruxellensis@Seq_1427.
- ATP + 1-phosphatidyl-1D-myo-inositol (1-16:1, 2-18:1) → H+ + ADP + 1-phosphatidyl-1D-myo-inositol 3-phosphate (1-16:1, 2-18:1) in the vacuolar membrane. phosphatidylinositol 3-kinase (1-16:1, 2-18:1), vacuolar membrane (EC 2.7.1.137, 2.7.11.1), encoded by A0A3F2Y0Y2_DEKBR and Dekkera_bruxellensis@Seq_1163.
- ATP + 1-phosphatidyl-1D-myo-inositol 3-phosphate (1-16:1, 2-18:1) → H+ + ADP + 1-phosphatidyl-1D-myo-inositol 3,5-bisphosphate (1-16:1, 2-18:1) in the vacuolar membrane. PI 3-P 5-kinase (1-16:1, 2-18:1), vacuolar membrane (EC 2.7.1.150), encoded by Dekkera_bruxellensis@Seq_1427.
- ATP + 1-phosphatidyl-1D-myo-inositol (1-18:0, 2-18:1) → H+ + ADP + 1-phosphatidyl-1D-myo-inositol 3-phosphate (1-18:0, 2-18:1) in the vacuolar membrane. phosphatidylinositol 3-kinase (1-18:0, 2-18:1), vacuolar membrane (EC 2.7.1.137, 2.7.11.1), encoded by A0A3F2Y0Y2_DEKBR and Dekkera_bruxellensis@Seq_1163.
- ATP + 1-phosphatidyl-1D-myo-inositol 3-phosphate (1-18:0, 2-18:1) → H+ + ADP + 1-phosphatidyl-1D-myo-inositol 3,5-bisphosphate (1-18:0, 2-18:1) in the vacuolar membrane. PI 3-P 5-kinase (1-18:0, 2-18:1), vacuolar membrane (EC 2.7.1.150), encoded by Dekkera_bruxellensis@Seq_1427.
- ATP + 1-phosphatidyl-1D-myo-inositol (1-18:1, 2-18:1) → H+ + ADP + 1-phosphatidyl-1D-myo-inositol 3-phosphate (1-18:1, 2-18:1) in the vacuolar membrane. phosphatidylinositol 3-kinase (1-18:1, 2-18:1), vacuolar membrane (EC 2.7.1.137, 2.7.11.1), encoded by A0A3F2Y0Y2_DEKBR and Dekkera_bruxellensis@Seq_1163.
- ATP + 1-phosphatidyl-1D-myo-inositol 3-phosphate (1-18:1, 2-18:1) → H+ + ADP + 1-phosphatidyl-1D-myo-inositol 3,5-bisphosphate (1-18:1, 2-18:1) in the vacuolar membrane. PI 3-P 5-kinase (1-18:1, 2-18:1), vacuolar membrane (EC 2.7.1.150), encoded by Dekkera_bruxellensis@Seq_1427.
- H2O + 1-phosphatidyl-1D-myo-inositol 4,5-bisphosphate (1-16:0, 2-16:1) → H+ + diglyceride (1-16:0, 2-16:1) + 1D-myo-inositol 1,4,5-trisphosphate in the cytoplasm. PI 4,5-P2 phospholipase C (1-16:0, 2-16:1), cytoplasm (EC 3.1.4.11), encoded by Dekkera_bruxellensis@Seq_59.
- H2O + 1-phosphatidyl-1D-myo-inositol 4,5-bisphosphate (1-16:1, 2-16:1) → H+ + 1D-myo-inositol 1,4,5-trisphosphate + diglyceride (1-16:1, 2-16:1) in the cytoplasm. PI 4,5-P2 phospholipase C (1-16:1, 2-16:1), cytoplasm (EC 3.1.4.11), encoded by Dekkera_bruxellensis@Seq_59.
- H2O + 1-phosphatidyl-1D-myo-inositol 4,5-bisphosphate (1-18:0, 2-16:1) → H+ + 1D-myo-inositol 1,4,5-trisphosphate + diglyceride (1-18:0, 2-16:1) in the cytoplasm. PI 4,5-P2 phospholipase C (1-18:0, 2-16:1), cytoplasm (EC 3.1.4.11), encoded by Dekkera_bruxellensis@Seq_59.
- H2O + 1-phosphatidyl-1D-myo-inositol 4,5-bisphosphate (1-18:1, 2-16:1) → H+ + 1D-myo-inositol 1,4,5-trisphosphate + diglyceride (1-18:1, 2-16:1) in the cytoplasm. PI 4,5-P2 phospholipase C (1-18:1, 2-16:1), cytoplasm (EC 3.1.4.11), encoded by Dekkera_bruxellensis@Seq_59.
- H2O + 1-phosphatidyl-1D-myo-inositol 4,5-bisphosphate (1-16:0, 2-18:1) → H+ + 1D-myo-inositol 1,4,5-trisphosphate + diglyceride (1-16:0, 2-18:1) in the cytoplasm. PI 4,5-P2 phospholipase C (1-16:0, 2-18:1), cytoplasm (EC 3.1.4.11), encoded by Dekkera_bruxellensis@Seq_59.
- H2O + 1-phosphatidyl-1D-myo-inositol 4,5-bisphosphate (1-16:1, 2-18:1) → H+ + 1D-myo-inositol 1,4,5-trisphosphate + diglyceride (1-16:1, 2-18:1) in the cytoplasm. PI 4,5-P2 phospholipase C (1-16:1, 2-18:1), cytoplasm (EC 3.1.4.11), encoded by Dekkera_bruxellensis@Seq_59.
- H2O + 1-phosphatidyl-1D-myo-inositol 4,5-bisphosphate (1-18:0, 2-18:1) → H+ + 1D-myo-inositol 1,4,5-trisphosphate + diglyceride (1-18:0, 2-18:1) in the cytoplasm. PI 4,5-P2 phospholipase C (1-18:0, 2-18:1), cytoplasm (EC 3.1.4.11), encoded by Dekkera_bruxellensis@Seq_59.
- H2O + 1-phosphatidyl-1D-myo-inositol 4,5-bisphosphate (1-18:1, 2-18:1) → H+ + 1D-myo-inositol 1,4,5-trisphosphate + diglyceride (1-18:1, 2-18:1) in the cytoplasm. PI 4,5-P2 phospholipase C (1-18:1, 2-18:1), cytoplasm (EC 3.1.4.11), encoded by Dekkera_bruxellensis@Seq_59.
- H2O + 1-phosphatidyl-1D-myo-inositol 3-phosphate (1-16:0, 2-16:1) → phosphate + 1-phosphatidyl-1D-myo-inositol (1-16:0, 2-16:1) in the endoplasmic reticulum membrane. PI 3-P phosphatase (1-16:0, 2-16:1), ER membrane (EC 3.1.3.-), encoded by A0A3F2Y2Q0_DEKBR.
- H2O + 1-phosphatidyl-1D-myo-inositol 3-phosphate (1-16:1, 2-16:1) → phosphate + 1-phosphatidyl-1D-myo-inositol (1-16:1, 2-16:1) in the endoplasmic reticulum membrane. PI 3-P phosphatase (1-16:1, 2-16:1), ER membrane (EC 3.1.3.-), encoded by A0A3F2Y2Q0_DEKBR.
- H2O + 1-phosphatidyl-1D-myo-inositol 3-phosphate (1-18:0, 2-16:1) → phosphate + 1-phosphatidyl-1D-myo-inositol (1-18:0, 2-16:1) in the endoplasmic reticulum membrane. PI 3-P phosphatase (1-18:0, 2-16:1), ER membrane (EC 3.1.3.-), encoded by A0A3F2Y2Q0_DEKBR.
- H2O + 1-phosphatidyl-1D-myo-inositol 3-phosphate (1-18:1, 2-16:1) → phosphate + 1-phosphatidyl-1D-myo-inositol (1-18:1, 2-16:1) in the endoplasmic reticulum membrane. PI 3-P phosphatase (1-18:1, 2-16:1), ER membrane (EC 3.1.3.-), encoded by A0A3F2Y2Q0_DEKBR.
- H2O + 1-phosphatidyl-1D-myo-inositol 3-phosphate (1-16:0, 2-18:1) → phosphate + 1-phosphatidyl-1D-myo-inositol (1-16:0, 2-18:1) in the endoplasmic reticulum membrane. PI 3-P phosphatase (1-16:0, 2-18:1), ER membrane (EC 3.1.3.-), encoded by A0A3F2Y2Q0_DEKBR.
- H2O + 1-phosphatidyl-1D-myo-inositol 3-phosphate (1-16:1, 2-18:1) → phosphate + 1-phosphatidyl-1D-myo-inositol (1-16:1, 2-18:1) in the endoplasmic reticulum membrane. PI 3-P phosphatase (1-16:1, 2-18:1), ER membrane (EC 3.1.3.-), encoded by A0A3F2Y2Q0_DEKBR.
- H2O + 1-phosphatidyl-1D-myo-inositol 3-phosphate (1-18:0, 2-18:1) → phosphate + 1-phosphatidyl-1D-myo-inositol (1-18:0, 2-18:1) in the endoplasmic reticulum membrane. PI 3-P phosphatase (1-18:0, 2-18:1), ER membrane (EC 3.1.3.-), encoded by A0A3F2Y2Q0_DEKBR.
- H2O + 1-phosphatidyl-1D-myo-inositol 3-phosphate (1-18:1, 2-18:1) → phosphate + 1-phosphatidyl-1D-myo-inositol (1-18:1, 2-18:1) in the endoplasmic reticulum membrane. PI 3-P phosphatase (1-18:1, 2-18:1), ER membrane (EC 3.1.3.-), encoded by A0A3F2Y2Q0_DEKBR.
- H2O + 1-phosphatidyl-1D-myo-inositol 3-phosphate (1-16:0, 2-16:1) → phosphate + 1-phosphatidyl-1D-myo-inositol (1-16:0, 2-16:1) in the Golgi membrane. PI 3-P phosphatase (1-16:0, 2-16:1), Golgi membrane (EC 3.1.3.-), encoded by A0A3F2Y2Q0_DEKBR.
- 1-phosphatidyl-1D-myo-inositol (1-16:0, 2-16:1) + ATP → H+ + ADP + 1-phosphatidyl-1D-myo-inositol 4-phosphate (1-16:0, 2-16:1) in the Golgi membrane. phosphatidylinositol 4-kinase (1-16:0, 2-16:1), Golgi membrane (EC 2.7.1.67), encoded by A0A3F2XX99_DEKBR and A0A3F2Y894_DEKBR.
- H2O + 1-phosphatidyl-1D-myo-inositol 4-phosphate (1-16:0, 2-16:1) → phosphate + 1-phosphatidyl-1D-myo-inositol (1-16:0, 2-16:1) in the Golgi membrane. PI 4-P phosphatase (1-16:0, 2-16:1), Golgi membrane (EC 3.1.3.-), encoded by A0A3F2Y2Q0_DEKBR.
- H2O + 1-phosphatidyl-1D-myo-inositol 3-phosphate (1-16:1, 2-16:1) → phosphate + 1-phosphatidyl-1D-myo-inositol (1-16:1, 2-16:1) in the Golgi membrane. PI 3-P phosphatase (1-16:1, 2-16:1), Golgi membrane (EC 3.1.3.-), encoded by A0A3F2Y2Q0_DEKBR.
- ATP + 1-phosphatidyl-1D-myo-inositol (1-16:1, 2-16:1) → H+ + ADP + 1-phosphatidyl-1D-myo-inositol 4-phosphate (1-16:1, 2-16:1) in the Golgi membrane. phosphatidylinositol 4-kinase (1-16:1, 2-16:1), Golgi membrane (EC 2.7.1.67), encoded by A0A3F2XX99_DEKBR and A0A3F2Y894_DEKBR.
- H2O + 1-phosphatidyl-1D-myo-inositol 4-phosphate (1-16:1, 2-16:1) → phosphate + 1-phosphatidyl-1D-myo-inositol (1-16:1, 2-16:1) in the Golgi membrane. PI 4-P phosphatase (1-16:1, 2-16:1), Golgi membrane (EC 3.1.3.-), encoded by A0A3F2Y2Q0_DEKBR.
- H2O + 1-phosphatidyl-1D-myo-inositol 3-phosphate (1-18:0, 2-16:1) → phosphate + 1-phosphatidyl-1D-myo-inositol (1-18:0, 2-16:1) in the Golgi membrane. PI 3-P phosphatase (1-18:0, 2-16:1), Golgi membrane (EC 3.1.3.-), encoded by A0A3F2Y2Q0_DEKBR.
- ATP + 1-phosphatidyl-1D-myo-inositol (1-18:0, 2-16:1) → H+ + ADP + 1-phosphatidyl-1D-myo-inositol 4-phosphate (1-18:0, 2-16:1) in the Golgi membrane. phosphatidylinositol 4-kinase (1-18:0, 2-16:1), Golgi membrane (EC 2.7.1.67), encoded by A0A3F2XX99_DEKBR and A0A3F2Y894_DEKBR.
- H2O + 1-phosphatidyl-1D-myo-inositol 4-phosphate (1-18:0, 2-16:1) → phosphate + 1-phosphatidyl-1D-myo-inositol (1-18:0, 2-16:1) in the Golgi membrane. PI 4-P phosphatase (1-18:0, 2-16:1), Golgi membrane (EC 3.1.3.-), encoded by A0A3F2Y2Q0_DEKBR.
- H2O + 1-phosphatidyl-1D-myo-inositol 3-phosphate (1-18:1, 2-16:1) → phosphate + 1-phosphatidyl-1D-myo-inositol (1-18:1, 2-16:1) in the Golgi membrane. PI 3-P phosphatase (1-18:1, 2-16:1), Golgi membrane (EC 3.1.3.-), encoded by A0A3F2Y2Q0_DEKBR.
- ATP + 1-phosphatidyl-1D-myo-inositol (1-18:1, 2-16:1) → H+ + ADP + 1-phosphatidyl-1D-myo-inositol 4-phosphate (1-18:1, 2-16:1) in the Golgi membrane. phosphatidylinositol 4-kinase (1-18:1, 2-16:1), Golgi membrane (EC 2.7.1.67), encoded by A0A3F2XX99_DEKBR and A0A3F2Y894_DEKBR.
- H2O + 1-phosphatidyl-1D-myo-inositol 4-phosphate (1-18:1, 2-16:1) → phosphate + 1-phosphatidyl-1D-myo-inositol (1-18:1, 2-16:1) in the Golgi membrane. PI 4-P phosphatase (1-18:1, 2-16:1), Golgi membrane (EC 3.1.3.-), encoded by A0A3F2Y2Q0_DEKBR.
- H2O + 1-phosphatidyl-1D-myo-inositol 3-phosphate (1-16:0, 2-18:1) → phosphate + 1-phosphatidyl-1D-myo-inositol (1-16:0, 2-18:1) in the Golgi membrane. PI 3-P phosphatase (1-16:0, 2-18:1), Golgi membrane (EC 3.1.3.-), encoded by A0A3F2Y2Q0_DEKBR.
- ATP + 1-phosphatidyl-1D-myo-inositol (1-16:0, 2-18:1) → H+ + ADP + 1-phosphatidyl-1D-myo-inositol 4-phosphate (1-16:0, 2-18:1) in the Golgi membrane. phosphatidylinositol 4-kinase (1-16:0, 2-18:1), Golgi membrane (EC 2.7.1.67), encoded by A0A3F2XX99_DEKBR and A0A3F2Y894_DEKBR.
- H2O + 1-phosphatidyl-1D-myo-inositol 4-phosphate (1-16:0, 2-18:1) → phosphate + 1-phosphatidyl-1D-myo-inositol (1-16:0, 2-18:1) in the Golgi membrane. PI 4-P phosphatase (1-16:0, 2-18:1), Golgi membrane (EC 3.1.3.-), encoded by A0A3F2Y2Q0_DEKBR.
- H2O + 1-phosphatidyl-1D-myo-inositol 3-phosphate (1-16:1, 2-18:1) → phosphate + 1-phosphatidyl-1D-myo-inositol (1-16:1, 2-18:1) in the Golgi membrane. PI 3-P phosphatase (1-16:1, 2-18:1), Golgi membrane (EC 3.1.3.-), encoded by A0A3F2Y2Q0_DEKBR.
- ATP + 1-phosphatidyl-1D-myo-inositol (1-16:1, 2-18:1) → H+ + ADP + 1-phosphatidyl-1D-myo-inositol 4-phosphate (1-16:1, 2-18:1) in the Golgi membrane. phosphatidylinositol 4-kinase (1-16:1, 2-18:1), Golgi membrane (EC 2.7.1.67), encoded by A0A3F2XX99_DEKBR and A0A3F2Y894_DEKBR.
- H2O + 1-phosphatidyl-1D-myo-inositol 4-phosphate (1-16:1, 2-18:1) → phosphate + 1-phosphatidyl-1D-myo-inositol (1-16:1, 2-18:1) in the Golgi membrane. PI 4-P phosphatase (1-16:1, 2-18:1), Golgi membrane (EC 3.1.3.-), encoded by A0A3F2Y2Q0_DEKBR.
- H2O + 1-phosphatidyl-1D-myo-inositol 3-phosphate (1-18:0, 2-18:1) → phosphate + 1-phosphatidyl-1D-myo-inositol (1-18:0, 2-18:1) in the Golgi membrane. PI 3-P phosphatase (1-18:0, 2-18:1), Golgi membrane (EC 3.1.3.-), encoded by A0A3F2Y2Q0_DEKBR.
- ATP + 1-phosphatidyl-1D-myo-inositol (1-18:0, 2-18:1) → H+ + ADP + 1-phosphatidyl-1D-myo-inositol 4-phosphate (1-18:0, 2-18:1) in the Golgi membrane. phosphatidylinositol 4-kinase (1-18:0, 2-18:1), Golgi membrane (EC 2.7.1.67), encoded by A0A3F2XX99_DEKBR and A0A3F2Y894_DEKBR.